# Nucleotide metabolism > pyrimidines > de novo biosynthesis > carbamoyl phosphate synthetase heterodimer > small subunit

Organism: Oryza sativa ssp. japonica
Source: MapMan bin assignment (PLAZA 5.0)

Genes assigned to this bin (1):
- LOC4330474 (carbamoyl-phosphate synthase small chain, chloroplastic-like)

Identifier: 6.2.1.1.2
Parent bin: Nucleotide metabolism > pyrimidines > de novo biosynthesis > carbamoyl phosphate synthetase heterodimer
